Vesicle trafficking > post-Golgi trafficking > target membrane fusion > membrane fusion complexes > R-type SNARE longin components > YKT6-group component
Citrus clementina, MapMan bin assignment (PLAZA 5.0)

Identifier: 22.3.5.1.5.2
Parent bin: Vesicle trafficking > post-Golgi trafficking > target membrane fusion > membrane fusion complexes > R-type SNARE longin components

Genes assigned to this bin (1):
- LOC18054246 (VAMP-like protein YKT61)
